Nitrogen metabolism in Cytospora schulzeri

Class: Energy metabolism. Proteins placed by automatic annotation (unreviewed entries).

Member: glutamate synthase (NADH) (EC 1.4.1.14). Genes: VMCG_05466 (A0A423WKF0)
  2 L-glutamate + NAD(+) = L-glutamine + 2-oxoglutarate + NADH + H(+) [RHEA:13753]
